Organism: Elusimicrobiota bacterium, genome GCA_023213235.1 (Other_Bacteria); 4 of 11 orthologous groups of one pathway present.

- IlvB, Acetolactate synthase large subunit (COG0028; EC 2.2.1.6): M0D55_01990 (UPT74532.1, 381 aa)
  2 pyruvate + H(+) = (2S)-2-acetolactate + CO2
- LeuA, Isopropylmalate synthase (COG0119; EC 2.3.3.13): M0D55_06225 (UPT75291.1, 432 aa)
  3-methyl-2-oxobutanoate + acetyl-CoA + H2O = (2S)-2-isopropylmalate + CoA + H(+)
- IlvE, Branched-chain amino acid aminotransferase (COG0115; EC 2.6.1.42): M0D55_02185 (UPT74564.1, 299 aa)
  L-leucine + 2-oxoglutarate = 4-methyl-2-oxopentanoate + L-glutamate
- AspB, Alanine aminotransferase (COG0436; EC 2.6.1.2): M0D55_09020 (UPT75790.1, 415 aa), M0D55_12170 (UPT72695.1, 394 aa), M0D55_19445 (UPT73976.1, 290 aa)
  L-alanine + 2-oxoglutarate = pyruvate + L-glutamate
Not found in this genome: IlvA (COG1171), IlvH (COG0440), IlvC (COG0059), IlvD (COG0129), LeuC (COG0065), LeuD (COG0066), TyrB (COG1448)

Pathway or system: Isoleucine, leucine, valine biosynthesis.
